# Coenzyme metabolism > molybdenum cofactor biosynthesis > modification

Organism: Physcomitrium patens
Source: MapMan bin assignment (PLAZA 5.0)

Coenzyme metabolism > molybdenum cofactor biosynthesis > modification > molybdopterin sulfurase (ABA3) (1):
- LOC112282503 (molybdenum cofactor sulfurase)

Identifier: 7.1.4
Parent bin: Coenzyme metabolism > molybdenum cofactor biosynthesis
Child terms with annotated genes: Coenzyme metabolism > molybdenum cofactor biosynthesis > modification > molybdopterin sulfurase (ABA3) (1)
